Pentose phosphate pathway in Ectocarpus siliculosus

Class: Carbohydrate degradation. Proteins placed by automatic annotation (unreviewed entries).

Sub-pathway: D-ribose 5-phosphate from D-ribulose 5-phosphate (non-oxidative stage)
Step 1 of 1: ribose-5-phosphate isomerase (EC 5.3.1.6). Genes: RPI (Esi_0126_0081, D8LDV8)
  aldehydo-D-ribose 5-phosphate = D-ribulose 5-phosphate [RHEA:14657]

Sub-pathway: D-glyceraldehyde 3-phosphate and beta-D-fructose 6-phosphate from D-ribose 5-phosphate and D-xylulose 5-phosphate (non-oxidative stage)
Step 2 of 3: transaldolase (EC 2.2.1.2). Genes: Esi_0003_0136 (D7FVZ8)
  D-sedoheptulose 7-phosphate + D-glyceraldehyde 3-phosphate = D-erythrose 4-phosphate + beta-D-fructose 6-phosphate [RHEA:17053]

Sub-pathway: D-ribulose 5-phosphate from D-glucose 6-phosphate (oxidative stage)
Step 1 of 3: glucose-6-phosphate dehydrogenase (NADP(+)) (EC 1.1.1.49); glucose-6-phosphate dehydrogenase [NAD(P)(+)] (EC 1.1.1.363). Genes: G6PDH (Esi_0159_0021, D7FLD0)
  D-glucose 6-phosphate + NADP(+) = 6-phospho-D-glucono-1,5-lactone + NADPH + H(+) [RHEA:15841]
Step 2 of 3: 6-phosphogluconolactonase (EC 3.1.1.31). Genes: Esi_0024_0099 (D8LJ68)
  6-phospho-D-glucono-1,5-lactone + H2O = 6-phospho-D-gluconate + H(+) [RHEA:12556]
Step 3 of 3: phosphogluconate dehydrogenase (NADP(+)-dependent, decarboxylating) (EC 1.1.1.44). Genes: Esi_0159_0020 (D7FLC9)
  6-phospho-D-gluconate + NADP(+) = D-ribulose 5-phosphate + CO2 + NADPH [RHEA:10116]

Not placed at a step:
Other members. Genes: Esi_0401_0019 (D8LMM8)
